Organism: Nocardia cyriacigeorgica GUH-2. Proteins placed by automatic annotation (unreviewed entries).

Sub-pathway: (R)-pantoate from 3-methyl-2-oxobutanoate
Step 1 of 2: 3-methyl-2-oxobutanoate hydroxymethyltransferase (EC 2.1.2.11). Genes: panB (NOCYR_1725, H6RB77)
  (6R)-5,10-methylene-5,6,7,8-tetrahydrofolate + 3-methyl-2-oxobutanoate + H2O = 2-dehydropantoate + (6S)-5,6,7,8-tetrahydrofolate [RHEA:11824]
Step 2 of 2: 2-dehydropantoate 2-reductase (EC 1.1.1.169). Genes: panE (NOCYR_3331, H6QZD7)
  (R)-pantoate + NADP(+) = 2-dehydropantoate + NADPH + H(+) [RHEA:16233]

Sub-pathway: beta-alanine from L-aspartate
Step 1 of 1: aspartate 1-decarboxylase (EC 4.1.1.11). Genes: panD (NOCYR_0416, H6RAZ6)
  L-aspartate + H(+) = beta-alanine + CO2 [RHEA:19497]

Sub-pathway: (R)-pantothenate from (R)-pantoate and beta-alanine
Step 1 of 1: pantoate--beta-alanine ligase (AMP-forming) (EC 6.3.2.1). Genes: panC (NOCYR_0415, H6RAZ5)
  (R)-pantoate + beta-alanine + ATP = (R)-pantothenate + AMP + diphosphate + H(+) [RHEA:10912]

Pathway: (R)-pantothenate biosynthesis (cofactor biosynthesis) in Nocardia cyriacigeorgica GUH-2.
